Pathway: Bacterial chemotaxis - Oceanimonas sp. GK1
KEGG pathway oce02030
Organism: Oceanimonas sp. GK1 (Prokaryotes > Bacteria > other Gammaproteobacteria > Oceanimonas)
Projected from a reference pathway through KEGG orthologs, so not all of it need apply to this organism.
Class: Cellular Processes > Cell motility

Chemotaxis is the process by which cells sense chemical gradients in their environment and then move towards more favorable conditions. In chemotaxis, events at the receptors control autophosphorylation of the CheA histidine kinase, and the phosphohistidine is the substrate for the response regulator CheY, which catalyzes the transfer of the phosphoryl group to a conserved aspartate. The resulting CheY-P can interact with the switch mechanism in the motor. This interaction causes a change in behavior, such as in direction or speed of rotation of flagella.

Interactions and regulation (reference wiring, genes placed by orthology)
* Key: -> activation, -| inhibition, => induced expression, =| repressed expression, --- binding, -+- dissociation, ..> indirect effect, -/- lost interaction, ... state change.
* GU3_13270 [cheA] -> GU3_13280 [cheY]; GU3_13265 [cheB]; GU3_13585 [cheV] (phosphorylation)
* GU3_13265 [cheB] -> GU3_00095 [mcp] group (GU3_00095 [mcp], GU3_01710 [mcp], GU3_02005 [mcp], GU3_02935 [mcp], GU3_03100 [mcp], GU3_04320 [mcp], GU3_04415 [mcp], GU3_06020 [mcp], GU3_09335 [mcp], GU3_09725 [mcp], GU3_10440 [mcp], GU3_10490 [mcp], GU3_11410 [mcp], GU3_12685 [mcp], GU3_13840 [mcp], GU3_14570 [mcp], GU3_15330 [mcp], GU3_15430 [mcp], GU3_15530 [mcp], GU3_15750 [mcp], GU3_15790 [mcp], GU3_15800 [mcp]); GU3_00330 [aer]/GU3_07695 [aer]/GU3_11105 [aer] (demethylation, inhibition)
* GU3_00330 [aer]/GU3_07695 [aer]/GU3_11105 [aer] -> the complex of GU3_13240 [cheW]/GU3_13245 [cheW] + GU3_13270 [cheA]
* GU3_00095 [mcp] group -> the complex of GU3_13240 [cheW]/GU3_13245 [cheW] + GU3_13270 [cheA]
* GU3_13280 [cheY] ..> the complex of GU3_13330 [fliN]/GU3_14115 [fliN] + fliM + fliG
* the complex of GU3_13330 [fliN]/GU3_14115 [fliN] + fliM + fliG ..> the complex of GU3_05895 [motA]/GU3_13260 [motA]/GU3_13935 [motA] + motB/GU3_13255 [motB]/GU3_13930 [motB]
* GU3_13580 [cheR] -> GU3_00095 [mcp] group; GU3_00330 [aer]/GU3_07695 [aer]/GU3_11105 [aer] (methylation, inhibition)
* GU3_13275 [cheZ] -| GU3_13280 [cheY] (dephosphorylation)
* GU3_13330 [fliN]/GU3_14115 [fliN] -| GU3_13280 [cheY] (dephosphorylation)
* D-Ribose -> GU3_07540 [rbsB]

Genes
* GU3_00095: methyl-accepting chemotaxis sensory transducer with Cache sensor [K03406]
* GU3_01710: methyl-accepting chemotaxis sensory transducer [K03406]
* GU3_02005: methyl-accepting chemotaxis protein [K03406]
* GU3_02935: methyl-accepting chemotaxis protein [K03406]
* GU3_03100: methyl-accepting chemotaxis sensory transducer [K03406]
* GU3_04320: methyl-accepting chemotaxis sensory transducer [K03406]
* GU3_04415: methyl-accepting chemotaxis protein [K03406]
* GU3_06020: methyl-accepting chemotaxis protein [K03406]
* GU3_09335: methyl-accepting chemotaxis protein [K03406]
* GU3_09725: methyl-accepting chemotaxis sensory transducer [K03406]
* GU3_10440: methyl-accepting chemotaxis protein [K03406]
* GU3_10490: putative methyl-accepting chemotaxis sensory transducer [K03406]
* GU3_11410: methyl-accepting chemotaxis sensory transducer [K03406]
* GU3_12685: methyl-accepting chemotaxis sensory transducer [K03406]
* GU3_13840: methyl-accepting chemotaxis transducer [K03406]
* GU3_14570: methyl-accepting chemotaxis sensory transducer [K03406]
* GU3_15330: methyl-accepting chemotaxis protein [K03406]
* GU3_15430: Cache sensor-containing methyl-accepting chemotaxis sensory transducer [K03406]
* GU3_15530: methyl-accepting chemotaxis protein [K03406]
* GU3_15750: methyl-accepting chemotaxis sensory transducer [K03406]
* GU3_15790: methyl-accepting chemotaxis sensory transducer [K03406]
* GU3_15800: methyl-accepting chemotaxis sensory transducer [K03406]
* GU3_00330: methyl-accepting chemotaxis sensory transducer [K03776]
* GU3_07695: hypothetical protein [K03776]
* GU3_11105: aerotaxis receptor aer [K03776]
* GU3_07540: D-ribose transporter subunit RbsB [K10439]
* GU3_13270: transducing histidine kinase [K03407; EC 2.7.13.3]
* GU3_13240: purine-binding chemotaxis protein CheW [K03408]
* GU3_13245: hypothetical protein [K03408]
* GU3_13280: response regulator receiver protein [K03413]
* GU3_13275: chemotaxis protein CheZ [K03414]
* GU3_13265: chemotaxis-specific methylesterase [K03412; EC 3.1.1.61, 3.5.1.44]
* GU3_13585: two-component system chemotaxis response regulator CheV [K03415]
* GU3_13580: chemotaxis protein methyltransferase CheR [K00575; EC 2.1.1.80]
* fliG (GU3_13365): flagellar motor switch protein G [K02410]
* fliG (GU3_14065): flagellar motor switch protein G [K02410]
* fliM (GU3_13335): flagellar motor switch protein FliM [K02416]
* GU3_13330: flagellar motor switch protein [K02417]
* GU3_14115: lateral flagellar motor switch protein, lfiN [K02417]
* GU3_05895: flagellar motor protein PomA [K02556]
* GU3_13260: MotA/TolQ/ExbB proton channel [K02556]
* GU3_13935: LafT [K02556]
* motB (GU3_05900): flagellar motor protein MotB [K02557]
* GU3_13255: ompA family protein [K02557]
* GU3_13930: LafU [K02557]
